Organism: Haloplanus rubicundus. Proteins placed by automatic annotation (unreviewed entries).

Sub-pathway: L-isoleucine from 2-oxobutanoate
Step 1 of 4: acetolactate synthase (EC 2.2.1.6). Genes: ilvB (DU500_06035, A0A345E1G4), DU500_13660 (A0A345E5B4), ilvB (DU500_13665, A0A345E5B5)
  2 pyruvate + H(+) = (2S)-2-acetolactate + CO2 [RHEA:25249]
Step 2 of 4: ketol-acid reductoisomerase (NADP(+)) (EC 1.1.1.86); ketol-acid reductoisomerase [NAD(P)(+)] (EC 1.1.1.383); ketol-acid reductoisomerase (NAD(+)) (EC 1.1.1.382). Genes: ilvC (DU500_13655, A0A345E5B3)
  (2R)-2,3-dihydroxy-3-methylbutanoate + NADP(+) = (2S)-2-acetolactate + NADPH + H(+) [RHEA:22068]
  (2R,3R)-2,3-dihydroxy-3-methylpentanoate + NADP(+) = (S)-2-ethyl-2-hydroxy-3-oxobutanoate + NADPH + H(+) [RHEA:13493]
  (2R)-2,3-dihydroxy-3-methylbutanoate + NAD(+) = (2S)-2-acetolactate + NADH + H(+) [RHEA:30627]
Step 3 of 4: dihydroxy-acid dehydratase (EC 4.2.1.9). Genes: ilvD (DU500_16850, A0A345E6Z0)
  (2R,3R)-2,3-dihydroxy-3-methylpentanoate = (S)-3-methyl-2-oxopentanoate + H2O [RHEA:27694]
  (2R)-2,3-dihydroxy-3-methylbutanoate = 3-methyl-2-oxobutanoate + H2O [RHEA:24809]
Step 4 of 4: branched-chain-amino-acid transaminase (EC 2.6.1.42). Genes: ilvE (DU500_05355, A0A345E140)
  L-isoleucine + 2-oxoglutarate = (S)-3-methyl-2-oxopentanoate + L-glutamate [RHEA:24801]
  L-valine + 2-oxoglutarate = 3-methyl-2-oxobutanoate + L-glutamate [RHEA:24813]
  L-leucine + 2-oxoglutarate = 4-methyl-2-oxopentanoate + L-glutamate [RHEA:18321]

Pathway: L-isoleucine biosynthesis (amino-acid biosynthesis) in Haloplanus rubicundus.
